# RNA biosynthesis > transcriptional regulation > transcription factor (NAC)

Organism: Hordeum vulgare
Source: MapMan bin assignment (PLAZA 5.0)

Genes assigned to this bin (146):
- Horvu_MOREX_1H01G132700
- Horvu_MOREX_1H01G142000
- Horvu_MOREX_1H01G165200
- Horvu_MOREX_1H01G314500
- Horvu_MOREX_1H01G402600
- Horvu_MOREX_1H01G406300
- Horvu_MOREX_1H01G415800
- Horvu_MOREX_1H01G474200
- Horvu_MOREX_2H01G026200
- Horvu_MOREX_2H01G068700
- Horvu_MOREX_2H01G068800
- Horvu_MOREX_2H01G111200
- Horvu_MOREX_2H01G111500
- Horvu_MOREX_2H01G111600
- Horvu_MOREX_2H01G111800
- Horvu_MOREX_2H01G112400
- Horvu_MOREX_2H01G112600
- Horvu_MOREX_2H01G265900
- Horvu_MOREX_2H01G303200
- Horvu_MOREX_2H01G456400
- Horvu_MOREX_2H01G463700
- Horvu_MOREX_2H01G481600
- Horvu_MOREX_2H01G494400
- Horvu_MOREX_2H01G494500
- Horvu_MOREX_2H01G494600
- Horvu_MOREX_2H01G494900
- Horvu_MOREX_2H01G495200
- Horvu_MOREX_2H01G497600
- Horvu_MOREX_2H01G497700
- Horvu_MOREX_2H01G497900
- Horvu_MOREX_2H01G526600
- Horvu_MOREX_2H01G526700
- Horvu_MOREX_2H01G531500
- Horvu_MOREX_2H01G540800
- Horvu_MOREX_2H01G561100
- Horvu_MOREX_2H01G638400
- Horvu_MOREX_2H01G792200
- Horvu_MOREX_2H01G792300
- Horvu_MOREX_2H01G797100
- Horvu_MOREX_3H01G084200
- Horvu_MOREX_3H01G084400
- Horvu_MOREX_3H01G084700
- Horvu_MOREX_3H01G123200
- Horvu_MOREX_3H01G212100
- Horvu_MOREX_3H01G239300
- Horvu_MOREX_3H01G358700
- Horvu_MOREX_3H01G362800
- Horvu_MOREX_3H01G367600
- Horvu_MOREX_3H01G488200
- Horvu_MOREX_3H01G498500
- Horvu_MOREX_3H01G510900
- Horvu_MOREX_3H01G514200
- Horvu_MOREX_3H01G562500
- Horvu_MOREX_3H01G564800
- Horvu_MOREX_3H01G587300
- Horvu_MOREX_3H01G597500
- Horvu_MOREX_3H01G646800
- Horvu_MOREX_3H01G657200
- Horvu_MOREX_4H01G077000
- Horvu_MOREX_4H01G120400
- Horvu_MOREX_4H01G172500
- Horvu_MOREX_4H01G268400
- Horvu_MOREX_4H01G275000
- Horvu_MOREX_4H01G275500
- Horvu_MOREX_4H01G362300
- Horvu_MOREX_4H01G480700
- Horvu_MOREX_4H01G480800
- Horvu_MOREX_4H01G480900
- Horvu_MOREX_4H01G492000
- Horvu_MOREX_4H01G508700
- Horvu_MOREX_4H01G537900
- Horvu_MOREX_4H01G539700
- Horvu_MOREX_5H01G065400
- Horvu_MOREX_5H01G124100
- Horvu_MOREX_5H01G221100
- Horvu_MOREX_5H01G249000
- Horvu_MOREX_5H01G249100
- Horvu_MOREX_5H01G379100
- Horvu_MOREX_5H01G432100
- Horvu_MOREX_5H01G436800
- Horvu_MOREX_5H01G451600
- Horvu_MOREX_5H01G504000
- Horvu_MOREX_5H01G520700
- Horvu_MOREX_5H01G520800
- Horvu_MOREX_5H01G592300
- Horvu_MOREX_5H01G592500
- Horvu_MOREX_5H01G592600
- Horvu_MOREX_5H01G660400
- Horvu_MOREX_5H01G661400
- Horvu_MOREX_6H01G064600
- Horvu_MOREX_6H01G128400
- Horvu_MOREX_6H01G142700
- Horvu_MOREX_6H01G315200
- Horvu_MOREX_6H01G360400
- Horvu_MOREX_6H01G452400
- Horvu_MOREX_6H01G470800
- Horvu_MOREX_6H01G564400
- Horvu_MOREX_6H01G580000
- Horvu_MOREX_6H01G595900
- Horvu_MOREX_7H01G002200
- Horvu_MOREX_7H01G006000
- Horvu_MOREX_7H01G066300
- Horvu_MOREX_7H01G066400
- Horvu_MOREX_7H01G066600
- Horvu_MOREX_7H01G109100
- Horvu_MOREX_7H01G159600
- Horvu_MOREX_7H01G172300
- Horvu_MOREX_7H01G183900
- Horvu_MOREX_7H01G225000
- Horvu_MOREX_7H01G236200
- Horvu_MOREX_7H01G239900
- Horvu_MOREX_7H01G240000
- Horvu_MOREX_7H01G240300
- Horvu_MOREX_7H01G246200
- Horvu_MOREX_7H01G246900
- Horvu_MOREX_7H01G247200
- Horvu_MOREX_7H01G247600
- Horvu_MOREX_7H01G247700
- Horvu_MOREX_7H01G248000
- Horvu_MOREX_7H01G248400
- Horvu_MOREX_7H01G248500
- Horvu_MOREX_7H01G248600
- Horvu_MOREX_7H01G249000
- Horvu_MOREX_7H01G249300
- Horvu_MOREX_7H01G250300
- Horvu_MOREX_7H01G295700
- Horvu_MOREX_7H01G306300
- Horvu_MOREX_7H01G332400
- Horvu_MOREX_7H01G364300
- Horvu_MOREX_7H01G399600
- Horvu_MOREX_7H01G411400
- Horvu_MOREX_7H01G431800
- Horvu_MOREX_7H01G435500
- Horvu_MOREX_7H01G446400
- Horvu_MOREX_7H01G457900
- Horvu_MOREX_7H01G478400
- Horvu_MOREX_7H01G488100
- Horvu_MOREX_7H01G514000
- Horvu_MOREX_7H01G524300
- Horvu_MOREX_7H01G631900
- Horvu_MOREX_7H01G633000
- Horvu_MOREX_7H01G725800
- Horvu_MOREX_7H01G741200
- Horvu_MOREX_Un01G011400
- Horvu_MOREX_Un01G018600
- Horvu_MOREX_Un01G073100

Identifier: 15.5.17
Parent bin: RNA biosynthesis > transcriptional regulation
